EMBL GEMs Auricoccus indicus S31: Exchange and demand reactions
Organism: Auricoccus indicus S31
112 reactions.

Boundary reactions, extracellular space, both ways: H2O; 2',3'-Cyclic AMP; 2',3'-Cyclic CMP; 2',3'-Cyclic GMP; 2',3'-Cyclic UMP; Meso-2,6-Diaminoheptanedioate; H+; 2-Phosphoglycolate; L-Leucine; L-Alanine; Chloride; 6-Phospho-D-gluconate; L-Arabinose; L Arabinitol; Acetaldehyde; Choline; Phosphate; Riboflavin; Adenosine; Ammonium; L-Malate; D-Alanyl-D-alanine; D-Alanine; L-Threonine; L-Arginine; Cys-Gly; Fe3+; L-Lysine; Ornithine; L-Phenylalanine; Potassium; L-Proline; R R 2 3 Butanediol; Butyrate (n-C4:0); Calcium; 1,5-Diaminopentane; Citrate; Magnesium; Mn2+; Co2+; Zinc; Succinate; CO2; L-Carnitine; Cu2+; Cu+; O2; L-Glutamate; Cytidine; Deoxycytidine; D-Lactate; Dimethyl sulfide; Dimethyl sulfoxide; Ethanolamine; Formaldehyde; Fe2+; D-Fructose; Galactitol; Reduced glutathione; D-Glucuronate; D-Glyceraldehyde; Glycine betaine; Glycolate; Glycerol; Guanosine; Oxidized glutathione; Hydrogen peroxide; Guanine; Hydrogen sulfide; L-Histidine; Hypoxanthine; L-Isoleucine; L-alanine-L-glutamate; L-Lactate; Maltoheptaose; Two linked disacharide pentapeptide murein units (uncrosslinked, middle of chain); Two disacharide linked murein units, pentapeptide crosslinked tetrapeptide (A2pm->D-ala) (middle of chain); Two disacharide linked murein units, pentapeptide corsslinked tripeptide (A2pm->A2pm) (middle of chain); Three linked disacharide pentapeptide murein units (uncrosslinked, middle of chain); Three disacharide linked murein units (pentapeptide crosslinked tetrapeptide (A2pm->D-ala) tetrapeptide corsslinked tetrapeptide (A2pm->D-ala)) (middle of chain); Melibiose; L-Methionine; L Methionine S oxide; L methionine R oxide; Undecaprenyl-diphospho-N-acetylmuramoyl-(N-acetylglucosamine)-L-ala-D-glu-meso-2,6-diaminopimeloyl-D-ala-D-ala; Undecaprenyl diphosphate; Methanesulfonate; NMN; Nitrite; Nitrate; Nitric oxide; Uridine; Putrescine; Sulfate; L-Tryptophan; L-Tyrosine; L-Valine; Raffinose; Spermidine; Urea; Sulfur; Sucrose; Sulfoacetate; Thiamin; Thymidine; Trehalose; Undecaprenyl phosphate; Uracil.

Boundary reactions, cytosol, leaves the system: 4-Hydroxy-benzyl alcohol; 5'-deoxyribose; Heme O; (2R,4S)-2-methyl-2,3,3,4-tetrahydroxytetrahydrofuran.